Galactose metabolism - Ruditapes philippinarum (Manila clam)
KEGG pathway rphi00052
Organism: Ruditapes philippinarum (Manila clam) (Eukaryotes > Animals > other Protostomes > Mollusks)
Projected from a reference pathway through KEGG orthologs, so not all of it need apply to this organism.
Class: Metabolism > Carbohydrate metabolism

## Galactose degradation, Leloir pathway, galactose => alpha-D-glucose-1P (module M00632, complete in this genome)
Step 1: D-Galactose <=> alpha-D-Galactose (R10619, EC 5.1.3.3). Catalysed by aldose 1-epimerase: 132718609, 132718612, 132734059, 132741457, 132741459, 132747392.
Step 2: alpha-D-Galactose => alpha-D-Galactose 1-phosphate. ATP + alpha-D-Galactose <=> ADP + alpha-D-Galactose 1-phosphate (R01092, EC 2.7.1.6). Catalysed by galactokinase: 132726385.
Step 3: alpha-D-Galactose 1-phosphate + UDP-glucose <=> UDP-alpha-D-galactose + D-Glucose 1-phosphate. UDP-glucose + alpha-D-Galactose 1-phosphate <=> D-Glucose 1-phosphate + UDP-alpha-D-galactose (R00955, EC 2.7.7.12). Catalysed by UDPglucose--hexose-1-phosphate uridylyltransferase: 132731791.
Step 4: UDP-alpha-D-galactose <=> UDP-glucose. UDP-glucose <=> UDP-alpha-D-galactose (R00291, EC 5.1.3.2). Catalysed by UDP-glucose 4-epimerase: 132724387, 132725315, 132738701, 132738719, 132745741.

## Further reactions
  UDP-alpha-D-galactose <=> UDP-alpha-D-galactofuranose (R00505, EC 5.4.99.9). Catalysed by UDP-galactopyranose mutase: 132721589, 132723645, 132745517, 132754322, 132760293.
  D-Galactose <=> Galactitol. D-Galactose + NADH + H+ <=> Galactitol + NAD+ (R01093, EC 1.1.1.21). Catalysed by aldehyde reductase: 132714406, 132715338, 132715341, 132749691, 132749693, 132749694.
  D-Tagatose 6-phosphate <=> D-Tagatose 1,6-bisphosphate. D-Tagatose 6-phosphate + ATP <=> D-Tagatose 1,6-bisphosphate + ADP (R03236, EC 2.7.1.11). Catalysed by 6-phosphofructokinase 1: 132732296.
  D-Tagatose 6-phosphate <=> D-Tagatose 1,6-bisphosphate. CTP + D-Tagatose 6-phosphate <=> CDP + D-Tagatose 1,6-bisphosphate (R03237, EC 2.7.1.11). Catalysed by 6-phosphofructokinase 1: 132732296.
  D-Tagatose 6-phosphate <=> D-Tagatose 1,6-bisphosphate. UTP + D-Tagatose 6-phosphate <=> UDP + D-Tagatose 1,6-bisphosphate (R03238, EC 2.7.1.11). Catalysed by 6-phosphofructokinase 1: 132732296.
  D-Tagatose 6-phosphate <=> D-Tagatose 1,6-bisphosphate. ITP + D-Tagatose 6-phosphate <=> IDP + D-Tagatose 1,6-bisphosphate (R03239, EC 2.7.1.11). Catalysed by 6-phosphofructokinase 1: 132732296.
  D-Galactose <=> Galactitol. D-Galactose + NADPH + H+ <=> Galactitol + NADP+ (R01095, EC 1.1.1.21). Catalysed by aldehyde reductase: 132714406, 132715338, 132715341, 132749691, 132749693, 132749694.
  UDP-alpha-D-galactose => Lactose. UDP-alpha-D-galactose + D-Glucose <=> UDP + Lactose (R00503, EC 2.4.1.22). Catalysed by beta-1,4-galactosyltransferase 1: 132713197, 132719020; beta-1,4-galactosyltransferase 2: 132731524.
  Lactose => alpha-D-Glucose + D-Galactose. Lactose + H2O <=> alpha-D-Glucose + D-Galactose (R01678, EC 3.2.1.108, 3.2.1.23). Catalysed by lactase-phlorizin hydrolase: 132735276, 132750018; beta-galactosidase: 132730266.
  alpha-D-Glucose <=> alpha-D-Glucose 6-phosphate. ATP + alpha-D-Glucose <=> ADP + alpha-D-Glucose 6-phosphate (R01786, EC 2.7.1.1). Catalysed by hexokinase: 132716372, 132735013, 132759674.
  alpha-D-Glucose 6-phosphate <=> alpha-D-Glucose. alpha-D-Glucose 6-phosphate + H2O <=> alpha-D-Glucose + Orthophosphate (R01788, EC 3.1.3.9). Catalysed by glucose-6-phosphatase: 132730797.
  alpha-D-Galactosyl-(1->3)-1D-myo-inositol <=> D-Galactose + myo-Inositol. alpha-D-Galactosyl-(1->3)-1D-myo-inositol + H2O <=> myo-Inositol + D-Galactose (R01194, EC 3.2.1.22). Catalysed by alpha-galactosidase: 132731919.
  Raffinose => Sucrose. Raffinose + H2O <=> D-Galactose + Sucrose (R01103, EC 3.2.1.22). Catalysed by alpha-galactosidase: 132731919.
  Sucrose => D-Glucose + D-Fructose. Sucrose + H2O <=> D-Fructose + D-Glucose (R00801, EC 3.2.1.20). Catalysed by alpha-glucosidase: 132727001; maltase-glucoamylase: 132751942; lysosomal alpha-glucosidase: 132720987, 132740114, 132740115, 132744310.
  Melibiose => D-Galactose + D-Glucose. Melibiose + H2O <=> D-Galactose + D-Glucose (R01101, EC 3.2.1.22). Catalysed by alpha-galactosidase: 132731919.
  Stachyose => D-Galactose + Raffinose. Stachyose + H2O <=> Raffinose + D-Galactose (R03634, EC 3.2.1.22). Catalysed by alpha-galactosidase: 132731919.
  D-Gal alpha 1->6D-Gal alpha 1->6D-Glucose => Melibiose + D-Galactose. D-Gal alpha 1->6D-Gal alpha 1->6D-Glucose + H2O <=> D-Galactose + Melibiose (R05549, EC 3.2.1.22). Catalysed by alpha-galactosidase: 132731919.
  D-Glucose 1-phosphate <=> UDP-glucose. UTP + D-Glucose 1-phosphate <=> Diphosphate + UDP-glucose (R00289, EC 2.7.7.9). Catalysed by UTP--glucose-1-phosphate uridylyltransferase: 132729321.
  D-Glucose 1-phosphate <=> alpha-D-Glucose 6-phosphate (R00959, EC 5.4.2.2). Catalysed by phosphoglucomutase: 132758575; phosphoglucomutase / phosphopentomutase: 132729615, 132744740.
  3-beta-D-Galactosyl-sn-glycerol <=> Glycerol + D-Galactose. 3-beta-D-Galactosyl-sn-glycerol + H2O <=> D-Galactose + Glycerol (R01104, EC 3.2.1.22). Catalysed by alpha-galactosidase: 132731919.
  Epimelibiose <=> D-Mannose + D-Galactose. Epimelibiose + H2O <=> D-Mannose + D-Galactose (R01329, EC 3.2.1.22). Catalysed by alpha-galactosidase: 132731919.
  Melibiitol <=> D-Sorbitol + D-Galactose. Melibiitol + H2O <=> D-Sorbitol + D-Galactose (R02926, EC 3.2.1.22). Catalysed by alpha-galactosidase: 132731919.

## Modules complete in this genome
  Galactose degradation, Leloir pathway, galactose => alpha-D-glucose-1P (M00632)
  UDP-Gal biosynthesis, Gal => UDP-Gal (M00554)
  UDP-Galf biosynthesis, UDP-Glc => UDP-Galf (M01004)
